# Mcf2l
Organism: Mus musculus (translated from human by orthology)
Evidence: text mining, prediction, high-throughput screens or automatic expansion of pathway diagrams; not curated as such by hand
Identifier: E9PXE2

Text-mined or predicted regulation:
1. Transcription factors without a cited paper, each regulates transcription of Mcf2l: Ascl1, Bcl11a, Cbx2, Cebpd, Clock, Creb1, E2f6, Erg, Esrra, Etv4, Gata6, Hbp1, Hnf4g, Kdm5b, Klf5, Klf9, Max, Mbd1, Mbd2, Mnt, Myc, Myod1, Nr1h2, Nr2f1, Nr2f6, Pax8, Pou5f1, Prox1, Relb, Sox9, Stat5a, Tcf3, Tfap4, Tp63, Usf1, Zbtb7a, Zeb1, Zhx2, Znf143 [ReMap, DoRothEA confidence D]; Atf1 [JASPAR, ReMap, DoRothEA confidence C]; Cebpa, E2f1, Egr1, Ets1, Foxa1, Gata2, Gata3, Spi1, Tp53 [PAZAR, DoRothEA confidence D]; Ctcf, Esr1, Hnf4a, Mitf, Prdm14, Stat1, Tfap2c, Znf263 [PAZAR, ReMap, DoRothEA confidence B]; Fli1, Hsf1 [ARACNe-GTEx, ReMap, DoRothEA confidence C]